PHAs Metabolism in Chryseobacterium gregarium DSM 19109
Subsystem of EMBL GEMs Chryseobacterium gregarium DSM 19109, a genome-scale metabolic model of Chryseobacterium gregarium DSM 19109. It holds 10 reactions and 2 genes.
The model file names no subsystems; reactions are grouped by the subsystem or pathway that their identifiers have in BiGG, VMH, KEGG or MetaCyc, so a group may be only a fragment of its pathway.

reaction | equation | compartment | EC | gene rule | PMID
3 Hydroxyacyl ACPCoA Transacylase | (R)-3-Hydroxydecanoyl-[acyl-carrier protein] + CoA <=> Acyl carrier protein + (R)-Hydroxydecanoyl-CoA | cytosol | - | WP_027387768.1 | -
3 Hydroxyacyl ACPCoA Transacylase | (R)-3-Hydroxydodecanoyl-[acyl-carrier protein] + CoA <=> Acyl carrier protein + (R)-3-Hydroxydodecanoyl-CoA | cytosol | - | WP_027387768.1 | -
3 Hydroxyacyl ACPCoA Transacylase | (R)-3-Hydroxytetradecanoyl-[acyl-carrier protein] + CoA <=> Acyl carrier protein + (R)-3-hydroxytetradecanoyl-coa | cytosol | - | WP_027387768.1 | -
3 Hydroxyacyl ACPCoA Transacylase | (R)-3-Hydroxyhexanoyl-[acyl-carrier protein] + CoA <=> Acyl carrier protein + (R)-Hydroxyhexanoyl-CoA | cytosol | - | WP_027387768.1 | -
3 Hydroxyacyl ACPCoA Transacylase | (R)-3-Hydroxyoctanoyl-[acyl-carrier protein] + CoA <=> Acyl carrier protein + (R)-Hydroxyoctanoyl-CoA | cytosol | - | WP_027387768.1 | -
3R  3 Hydroxyacyl CoANADP oxidoreductase | 3-Oxooctanoyl-CoA + H+ + NADPH <=> NADP+ + (R)-Hydroxyoctanoyl-CoA | cytosol | 1.1.1.36 | WP_027386253.1 | -
3R  3 Hydroxyacyl CoANADP oxidoreductase | 3-Oxohexanoyl-CoA + H+ + NADPH <=> NADP+ + (R)-Hydroxyhexanoyl-CoA | cytosol | 1.1.1.36 | WP_027386253.1 | -
3R  3 Hydroxyacyl CoANADP oxidoreductase | 3-Oxotetradecanoyl-CoA + H+ + NADPH <=> NADP+ + (R)-3-hydroxytetradecanoyl-coa | cytosol | 1.1.1.36 | WP_027386253.1 | -
R  Hydroxyacyl CoANADP oxidoreductase | 3-Oxododecanoyl-CoA + H+ + NADPH <=> NADP+ + (R)-3-Hydroxydodecanoyl-CoA | cytosol | - | WP_027386253.1 | -
3R  3 Hydroxyacyl CoANADP oxidoreductase | 3-Oxodecanoyl-CoA + H+ + NADPH <=> NADP+ + (R)-Hydroxydecanoyl-CoA | cytosol | 1.1.1.36 | WP_027386253.1 | -